AGORA2 Thermoanaerobacter pseudethanolicus ATCC 33223: Glyoxylate and dicarboxylate metabolism
Organism: Thermoanaerobacter pseudethanolicus ATCC 33223
3 reactions and 3 genes.

reaction | equation | compartment | EC | gene rule | PMID
Glycolate dehydrogenase (NAD) | glyoxylate + H+ + NADH -> glycolate + NAD+ | cytosol | 1.1.1.26 | TETH39_RS03055 and TETH39_RS03055 | -
Glycolate Dehydrogenase (NADP) | glyoxylate + H+ + NADPH -> glycolate + NADP+ | cytosol | 1.1.1.79 | TETH39_RS03055 and TETH39_RS03055 | -
L(+)-tartrate dehydratase | L-tartrate -> H2O + Oxaloacetate | cytosol | 4.2.1.32 | TETH39_RS11025 or TETH39_RS11030 | -